EGFR
Organism: Sus scrofa

Ligands in cell-cell communication lists:
1. AMH (Anti-Muellerian hormone): listed by ConnectomeDB2025; inferred from the human pair; PMID 8596488
2. ANG (Angiogenin): listed by ConnectomeDB2025; inferred from the human pair; PMID 29606349
3. AREG: listed by ConnectomeDB2025; inferred from the human pair; PMID 10085134, 2466334
4. BTC: listed by ConnectomeDB2025; inferred from the human pair; PMID 21897861, 8144591, 9528863
5. CCN2 (CCN family member 2): listed by ConnectomeDB2025; inferred from the human pair; PMID 23929714
6. DCN (Decorin): listed by ConnectomeDB2025; inferred from the human pair; PMID 12105206, 9988678
7. EFEMP1: listed by ConnectomeDB2025; inferred from the human pair; PMID 19804359
8. EGF (Pro-epidermal growth factor): listed by ConnectomeDB2025; inferred from the human pair; PMID 10348342, 10788520, 11228164, 12093292, 12297050, 12620237, 15620700, 16274239, 6289330, 9837959
9. EPGN: listed by ConnectomeDB2025; inferred from the human pair; PMID 28988771
10. EREG: listed by ConnectomeDB2025; inferred from the human pair; PMID 9419975
11. GPNMB: listed by ConnectomeDB2025; inferred from the human pair; PMID 33706413
12. HBEGF (Proheparin-binding EGF-like growth factor): listed by ConnectomeDB2025; inferred from the human pair; PMID 11228164, 12725245, 9135143
13. L1CAM: listed by ConnectomeDB2025; inferred from the human pair; PMID 22815787
14. LRIG1: listed by ConnectomeDB2025; inferred from the human pair; PMID 16847455
15. LRIG2: listed by ConnectomeDB2025; inferred from the human pair; PMID 25353163
16. MIF (Macrophage migration inhibitory factor): listed by ConnectomeDB2025; inferred from the human pair; PMID 26280537
17. NRG3: listed by ConnectomeDB2025; inferred from the human pair; PMID 9772300
18. PLA2G2A: listed by ConnectomeDB2025; inferred from the human pair; PMID 28440478
19. S100A4: listed by ConnectomeDB2025; inferred from the human pair; PMID 30083275
20. SPINK1 (Serine protease inhibitor Kazal-type 1): listed by ConnectomeDB2025; inferred from the human pair; PMID 21368222
21. ST6GAL1: listed by ConnectomeDB2025; inferred from the human pair; PMID 29402301
22. TGFA (Protransforming growth factor alpha): listed by ConnectomeDB2025; inferred from the human pair; PMID 12297049, 3018723
23. TNC (Tenascin): listed by ConnectomeDB2025; inferred from the human pair; PMID 11470832
24. WNT9A: listed by ConnectomeDB2025; inferred from the human pair; PMID 31110287